Organism: Eubacterium barkeri. Proteins placed by automatic annotation (unreviewed entries).

Member: deoxyribokinase (EC 2.7.1.229). Genes: deoK (SAMN04488579_10186, A0A1H3AKW4)
  2-deoxy-D-ribose + ATP = 2-deoxy-D-ribose 5-phosphate + ADP + H(+) [RHEA:30871]

Pathway: D-ribose degradation (carbohydrate metabolism) in Eubacterium barkeri.
